Riboflavin metabolism in Chlorobium tepidum TLS
Subsystem of EMBL GEMs Chlorobium tepidum TLS, a genome-scale metabolic model of Chlorobium tepidum TLS. It holds 3 reactions and 2 genes.
The model file names no subsystems; reactions are grouped by the subsystem or pathway that their identifiers have in BiGG, VMH, KEGG or MetaCyc, so a group may be only a fragment of its pathway.

1. ACP1 FMN (ACP1_FMN), EC 3.1.3.2
   FMN + H2O => Phosphate + Riboflavin  (cytosol)
   Genes: NP_662440.1

2. GTP cyclohydrolase II (GTPCII)
   GTP + 3 H2O => Formate + 2 H+ + Diphosphate + 2 5 Diamino 6 hydroxy 4 5 phosphoribosylamino pyrimidine  (cytosol)
   Genes: NP_662474.1

3. Diaminohydroxyphosphoribosylaminopyrimidine deaminase (DHPPDA)
   H+ + H2O + 2 5 Diamino 6 hydroxy 4 5 phosphoribosylamino pyrimidine => 5-Amino-6-(5'-phosphoribosylamino)uracil + Ammonium  (cytosol)